Galactose metabolism in Acetobacter senegalensis

Class: Carbohydrate metabolism. Proteins placed by automatic annotation (unreviewed entries).

Member: UDP-glucose 4-epimerase (EC 5.1.3.2). Genes: galE (ASN_313, A0A0U5B5Z9)
  UDP-alpha-D-glucose = UDP-alpha-D-galactose [RHEA:22168]
